Pathway: Valine, leucine and isoleucine biosynthesis - Pseudodesulfovibrio piezophilus
KEGG pathway dpi00290
Organism: Pseudodesulfovibrio piezophilus (Prokaryotes > Bacteria > Thermodesulfobacteriota > Pseudodesulfovibrio)
Genes are placed on KEGG's reference pathway by orthology. The organism may not use every step.
Class: Metabolism > Amino acid metabolism

[Valine/isoleucine biosynthesis, pyruvate => valine / 2-oxobutanoate => isoleucine (module M00019, complete in this genome)]
1. Pyruvate => (S)-2-Acetolactate. (S)-2-Acetolactate + CO2 <=> 2 Pyruvate (R00226, EC 2.2.1.6). Catalysed by acetolactate synthase I/II/III large subunit: ilvB (BN4_10368), ilvB (BN4_10404); acetolactate synthase I/III small subunit: ilvH (BN4_10369), ilvN (BN4_10405), BN4_12300.
2. (S)-2-Acetolactate <=> 3-Hydroxy-3-methyl-2-oxobutanoic acid (R05071, EC 1.1.1.86). Catalysed by ketol-acid reductoisomerase: ilvC (BN4_10370).
3. 3-Hydroxy-3-methyl-2-oxobutanoic acid <=> (R)-2,3-Dihydroxy-3-methylbutanoate. (R)-2,3-Dihydroxy-3-methylbutanoate + NADP+ <=> 3-Hydroxy-3-methyl-2-oxobutanoic acid + NADPH + H+ (R04440, EC 1.1.1.86). Catalysed by ketol-acid reductoisomerase: ilvC.
- Alternative to steps 2-3: (S)-2-Acetolactate => (R)-2,3-Dihydroxy-3-methylbutanoate. (R)-2,3-Dihydroxy-3-methylbutanoate + NADP+ <=> (S)-2-Acetolactate + NADPH + H+ (R04439, EC 1.1.1.86). Catalysed by ketol-acid reductoisomerase: ilvC.
4. (R)-2,3-Dihydroxy-3-methylbutanoate => 3-Methyl-2-oxobutanoic acid. (R)-2,3-Dihydroxy-3-methylbutanoate <=> 3-Methyl-2-oxobutanoic acid + H2O (R04441, EC 4.2.1.9). Catalysed by dihydroxy-acid dehydratase: ilvD (BN4_11636).
5. 3-Methyl-2-oxobutanoic acid => L-Valine. L-Valine + 2-Oxoglutarate <=> 3-Methyl-2-oxobutanoic acid + L-Glutamate (R01214, EC 2.6.1.42). Catalysed by branched-chain amino acid aminotransferase: BN4_10123, ilvE (BN4_10245).
6. New starting compound: 2-Oxobutanoate => (S)-2-Aceto-2-hydroxybutanoate. Pyruvate + 2-Oxobutanoate <=> (S)-2-Aceto-2-hydroxybutanoate + CO2 (R08648, EC 2.2.1.6). Catalysed by acetolactate synthase I/II/III large subunit: ilvB; acetolactate synthase I/III small subunit: ilvH, ilvN, BN4_12300.
7. (S)-2-Aceto-2-hydroxybutanoate <=> (R)-3-Hydroxy-3-methyl-2-oxopentanoate (R05069, EC 1.1.1.86). Catalysed by ketol-acid reductoisomerase: ilvC.
8. (R)-3-Hydroxy-3-methyl-2-oxopentanoate <=> (R)-2,3-Dihydroxy-3-methylpentanoate. (R)-2,3-Dihydroxy-3-methylpentanoate + NADP+ <=> (R)-3-Hydroxy-3-methyl-2-oxopentanoate + NADPH + H+ (R05068, EC 1.1.1.86). Catalysed by ketol-acid reductoisomerase: ilvC.
9. (R)-2,3-Dihydroxy-3-methylpentanoate => (S)-3-Methyl-2-oxopentanoic acid. (R)-2,3-Dihydroxy-3-methylpentanoate <=> (S)-3-Methyl-2-oxopentanoic acid + H2O (R05070, EC 4.2.1.9). Catalysed by dihydroxy-acid dehydratase: ilvD.
10. (S)-3-Methyl-2-oxopentanoic acid => L-Isoleucine. L-Isoleucine + 2-Oxoglutarate <=> (S)-3-Methyl-2-oxopentanoic acid + L-Glutamate (R02199, EC 2.6.1.42). Catalysed by branched-chain amino acid aminotransferase: BN4_10123, ilvE.

[Leucine biosynthesis, 2-oxoisovalerate => 2-oxoisocaproate (module M00432, complete in this genome)]
1. 3-Methyl-2-oxobutanoic acid + Acetyl-CoA => alpha-Isopropylmalate. alpha-Isopropylmalate + CoA <=> Acetyl-CoA + 3-Methyl-2-oxobutanoic acid + H2O (R01213, EC 2.3.3.13). Catalysed by 2-isopropylmalate synthase: leuA (BN4_10112), BN4_10485.
2. alpha-Isopropylmalate <=> (2R,3S)-3-Isopropylmalate. alpha-Isopropylmalate <=> 2-Isopropylmaleate + H2O (R03968, EC 4.2.1.33). Catalysed by 3-isopropylmalate/(R)-2-methylmalate dehydratase large subunit: leuC (BN4_10113); 3-isopropylmalate/(R)-2-methylmalate dehydratase small subunit: leuD (BN4_10114). Then: (2R,3S)-3-Isopropylmalate <=> 2-Isopropylmaleate + H2O (R04001, EC 4.2.1.33). Catalysed by 3-isopropylmalate/(R)-2-methylmalate dehydratase large subunit: leuC; 3-isopropylmalate/(R)-2-methylmalate dehydratase small subunit: leuD.
3. (2R,3S)-3-Isopropylmalate => 4-Methyl-2-oxopentanoate. (2R,3S)-3-Isopropylmalate + NAD+ <=> (2S)-2-Isopropyl-3-oxosuccinate + NADH + H+ (R04426, EC 1.1.1.85). Catalysed by 3-isopropylmalate dehydrogenase: leuB (BN4_10115). Then: 4-Methyl-2-oxopentanoate + CO2 <=> (2S)-2-Isopropyl-3-oxosuccinate (R01652). Non-enzymatic.

[Isoleucine biosynthesis, pyruvate => 2-oxobutanoate (module M00535, partly present)]
1. Pyruvate => (R)-2-Methylmalate. Reaction R07399. No gene is listed for this step.
2. (R)-2-Methylmalate => 2-Methylmaleate. (R)-2-Methylmalate <=> 2-Methylmaleate + H2O (R03896, EC 4.2.1.35). Catalysed by 3-isopropylmalate/(R)-2-methylmalate dehydratase large subunit: leuC; 3-isopropylmalate/(R)-2-methylmalate dehydratase small subunit: leuD.
3. 2-Methylmaleate => D-erythro-3-Methylmalate. 2-Methylmaleate + H2O <=> D-erythro-3-Methylmalate (R03898, EC 4.2.1.35). Catalysed by 3-isopropylmalate/(R)-2-methylmalate dehydratase large subunit: leuC; 3-isopropylmalate/(R)-2-methylmalate dehydratase small subunit: leuD.
4. D-erythro-3-Methylmalate => 2-Oxobutanoate. 2-Oxobutanoate + CO2 + NADH + H+ <=> D-erythro-3-Methylmalate + NAD+ (R00994, EC 1.1.1.85). Catalysed by 3-isopropylmalate dehydrogenase: leuB.

[Further reactions]
- L-Leucine <=> 4-Methyl-2-oxopentanoate. L-Leucine + 2-Oxoglutarate <=> 4-Methyl-2-oxopentanoate + L-Glutamate (R01090, EC 2.6.1.42). Catalysed by branched-chain amino acid aminotransferase: BN4_10123, ilvE.

[Modules complete in this genome]
- Valine/isoleucine biosynthesis, pyruvate => valine / 2-oxobutanoate => isoleucine (M00019)
- Leucine biosynthesis, 2-oxoisovalerate => 2-oxoisocaproate (M00432)
